L-histidine biosynthesis in Robiginitalea biformata HTCC2501

Class: Amino-acid biosynthesis. Proteins placed by automatic annotation (unreviewed entries).

Sub-pathway: L-histidine from 5-phospho-alpha-D-ribose 1-diphosphate
Step 1 of 9: ATP phosphoribosyltransferase (EC 2.4.2.17). Genes: hisG (RB2501_15159, A4CLC9)
  1-(5-phospho-beta-D-ribosyl)-ATP + diphosphate = 5-phospho-alpha-D-ribose 1-diphosphate + ATP [RHEA:18473]
Step 3 of 9: phosphoribosyl-AMP cyclohydrolase (EC 3.5.4.19); phosphoribosyl-ATP diphosphatase (EC 3.6.1.31). Genes: hisI (RB2501_15119, A4CLC1)
  1-(5-phospho-beta-D-ribosyl)-5'-AMP + H2O = 1-(5-phospho-beta-D-ribosyl)-5-[(5-phospho-beta-D-ribosylamino)methylideneamino]imidazole-4-carboxamide [RHEA:20049]
  1-(5-phospho-beta-D-ribosyl)-ATP + H2O = 1-(5-phospho-beta-D-ribosyl)-5'-AMP + diphosphate + H(+) [RHEA:22828]
Step 4 of 9: 1-(5-phosphoribosyl)-5-[(5-phosphoribosylamino)methylideneamino]imidazole-4-carboxamide isomerase (EC 5.3.1.16). Genes: hisA (RB2501_15134, A4CLC4)
  1-(5-phospho-beta-D-ribosyl)-5-[(5-phospho-beta-D-ribosylamino)methylideneamino]imidazole-4-carboxamide = 5-[(5-phospho-1-deoxy-D-ribulos-1-ylimino)methylamino]-1-(5-phospho-beta-D-ribosyl)imidazole-4-carboxamide [RHEA:15469]
Step 5 of 9: imidazole glycerol-phosphate synthase (EC 4.3.2.10). Genes: hisF (RB2501_15124, A4CLC2)
  5-[(5-phospho-1-deoxy-D-ribulos-1-ylimino)methylamino]-1-(5-phospho-beta-D-ribosyl)imidazole-4-carboxamide + L-glutamine = D-erythro-1-(imidazol-4-yl)glycerol 3-phosphate + 5-amino-1-(5-phospho-beta-D-ribosyl)imidazole-4-carboxamide + L-glutamate + H(+) [RHEA:24793]
Step 5 of 9: imidazole glycerol-phosphate synthase (EC 4.3.2.10); glutaminase (EC 3.5.1.2). Genes: hisH (RB2501_15139, A4CLC5)
  5-[(5-phospho-1-deoxy-D-ribulos-1-ylimino)methylamino]-1-(5-phospho-beta-D-ribosyl)imidazole-4-carboxamide + L-glutamine = D-erythro-1-(imidazol-4-yl)glycerol 3-phosphate + 5-amino-1-(5-phospho-beta-D-ribosyl)imidazole-4-carboxamide + L-glutamate + H(+) [RHEA:24793]
  L-glutamine + H2O = L-glutamate + NH4(+) [RHEA:15889]
Step 6 of 9: imidazoleglycerol-phosphate dehydratase (EC 4.2.1.19); histidinol-phosphatase (EC 3.1.3.15). Genes: hisB (RB2501_15144, A4CLC6)
  D-erythro-1-(imidazol-4-yl)glycerol 3-phosphate = 3-(imidazol-4-yl)-2-oxopropyl phosphate + H2O [RHEA:11040]
  L-histidinol phosphate + H2O = L-histidinol + phosphate [RHEA:14465]
Step 7 of 9: histidinol-phosphate transaminase (EC 2.6.1.9). Genes: hisC (RB2501_15149, A4CLC7)
  L-histidinol phosphate + 2-oxoglutarate = 3-(imidazol-4-yl)-2-oxopropyl phosphate + L-glutamate [RHEA:23744]
Step 9 of 9: histidinol dehydrogenase (EC 1.1.1.23). Genes: hisD (RB2501_15154, A4CLC8)
  L-histidinol + 2 NAD(+) + H2O = L-histidine + 2 NADH + 3 H(+) [RHEA:20641]
